One subsystem of EMBL GEMs Paraliobacillus ryukyuensis Marseille P3391, a genome-scale metabolic model of Paraliobacillus ryukyuensis Marseille P3391: 5 reactions.
The model file names no subsystems; reactions are grouped by the subsystem or pathway that their identifiers have in BiGG, VMH, KEGG or MetaCyc, so a group may be only a fragment of its pathway.

1. FAO10
   ATP + 9 CoA + 7 FAD + 8 H2O + 8 NAD+ + Octadecenoate (n-C18:1) → 9 Acetyl-CoA + AMP + 7 FADH2 + 8 H+ + 8 NADH + Diphosphate  (cytosol)

2. Fatty acid oxidation (n-C16:0)
   ATP + 8 CoA + 7 FAD + 7 H2O + Hexadecanoate (n-C16:0) + 7 NAD+ → 8 Acetyl-CoA + AMP + 7 FADH2 + 7 H+ + 7 NADH + Diphosphate  (cytosol)

3. Fatty acid oxidation (octadecanoate)
   ATP + 9 CoA + 8 FAD + 8 H2O + 8 NAD+ + Octadecanoate (n-C18:0) → 9 Acetyl-CoA + AMP + 8 FADH2 + 8 H+ + 8 NADH + Diphosphate  (cytosol)

4. Fatty acid synthase  n C140, EC 2.3.1.85
   Dodecanoate (n-C12:0) + 3 H+ + Malonyl-CoA + 2 NADPH → CO2 + CoA + H2O + 2 NADP+ + Tetradecanoate (n-C14:0)  (cytosol)

5. PLCD
   H2O + Phosphatidyl 1D myo inositol → 1,2-Diacyl-sn-glycerol (dihexadecanoyl, n-C16:0) + H+ + 1D-myo-Inositol 1-phosphate  (cytosol)

Subsystem: Fatty Acid Metabolism